Glycolysis in Porphyromonas asaccharolytica DSM 20707

Class: Carbohydrate degradation. Proteins placed by automatic annotation (unreviewed entries).

Sub-pathway: D-glyceraldehyde 3-phosphate and glycerone phosphate from D-glucose
Step 2 of 4: glucose-6-phosphate isomerase (EC 5.3.1.9). Genes: pgi (Poras_1489, F4KNB1)
  alpha-D-glucose 6-phosphate = beta-D-fructose 6-phosphate [RHEA:11816]
Step 3 of 4: 6-phosphofructokinase (EC 2.7.1.11). Genes: pfkA (Poras_1134, F4KLC8)
  beta-D-fructose 6-phosphate + ATP = beta-D-fructose 1,6-bisphosphate + ADP + H(+) [RHEA:16109]
Step 4 of 4: fructose-bisphosphate aldolase (EC 4.1.2.13). Genes: fda (Poras_1181, F4KLN8)
  beta-D-fructose 1,6-bisphosphate = D-glyceraldehyde 3-phosphate + dihydroxyacetone phosphate [RHEA:14729]

Sub-pathway: D-glyceraldehyde 3-phosphate from glycerone phosphate
Step 1 of 1: triose-phosphate isomerase (EC 5.3.1.1). Genes: tpiA (Poras_1140, F4KLD4)
  D-glyceraldehyde 3-phosphate = dihydroxyacetone phosphate [RHEA:18585]

Sub-pathway: pyruvate from D-glyceraldehyde 3-phosphate
Step 2 of 5: phosphoglycerate kinase (EC 2.7.2.3). Genes: pgk (Poras_1332, F4KMH2)
  (2R)-3-phosphoglycerate + ATP = (2R)-3-phospho-glyceroyl phosphate + ADP [RHEA:14801]
Step 3 of 5: phosphoglycerate mutase (2,3-diphosphoglycerate-dependent) (EC 5.4.2.11); phosphoglycerate mutase (2,3-diphosphoglycerate-independent) (EC 5.4.2.12). Genes: gpmA (Poras_1363, F4KMK3)
  (2R)-2-phosphoglycerate = (2R)-3-phosphoglycerate [RHEA:15901]
Step 4 of 5: phosphopyruvate hydratase (EC 4.2.1.11). Genes: eno (Poras_0336, F4KMN9)
  (2R)-2-phosphoglycerate = phosphoenolpyruvate + H2O [RHEA:10164]
